Pathway: Carbon fixation pathways in prokaryotes - Nocardioides renjunii
KEGG pathway nrn00720
Organism: Nocardioides renjunii (Prokaryotes > Bacteria > Actinomycetota > Nocardioides)
Projected from a reference pathway through KEGG orthologs, so not all of it need apply to this organism.
Only part of this genome's gene assignments is listed here.
Class: Metabolism > Energy metabolism

Carbon fixation is an important pathway for autotrophs living in various environments. Plants and cyanobacteria fix CO2 as organic compounds using solar energy mainly by the reductive pentose phosphate cycle (also called Calvin cycle, Calvin-Benson cycle, or Calvin-Benson-Bassham cycle). There are, at least, five additional carbon fixation pathways known to exist in autotrophic bacteria and archaea, which differ in reducing compounds, energy source, and oxygen sensitivity of enzymes. (i) The reductive citric acid cycle (Arnon-Buchanan cycle) is found in microaerophiles and anaerobes, such as green sulfur bacteria. In one complete turn of this cycle, four molecules of CO2 are fixed by the enzymes that are sensitive to oxygen, resulting in the production of one molecule of oxaloacetate, which is itself an intermediate of the cycle. (ii) The reductive acetyl-CoA pathway (Wood-Ljungdahl pathway) is found in strictly anaerobic bacteria and archaea (Proteobacteria, Planctomycetes, Spirochaetes, and Euryarchaeota), some of which are methane-forming. A bifunctional enzyme, carbon monoxide dehydrogenase/acetyl-CoA synthase, catalyzes the reactions from CO2 to CO and from CO2 to a methyl group, and then to generate acetyl-CoA. (iii) The 3-hydroxypropionate bicycle is found in some green non-sulphur bacteria of the family Chloroflexaceae. In one complete turn of this bicycle, three molecules of bicarbonate are converted into one molecule of pyruvate. In addition, this bicycle provides the secondary benefit of useful intermediates for biosynthesis: acetyl-CoA, glyoxylate, and succinyl-CoA. (iv) The hydroxypropionate-hydroxybutyrate cycle is found in aerobic Crenarchaeota, Acidianus, Metallosphaera, and Sulfolobales. Some of the intermediates and the carboxylation reactions are the same as in the 3-hydroxypropionate bicycle. One complete turn of this cycle generates two molecules of acetyl-CoA, one of which is reutilized in the the cycle and the other is removed for cell material biosynthesis. (v) The dicarboxylate-hydroxybutyrate cycle was named after its intermediates: succinate (a kind of dicarboxylate) and hydroxybutyrate. This cycle has been found only in Ignicoccus hospitals, a strictly anaerobic hyperthermophilic archaea. Recent genome study suggests that this cycle may exist in Desulfurococcales (to which Ignicoccus belongs) and Thermoproteales (a taxon close to the origin of archaea). The first half of the cycle, from acetyl-CoA to succinate-CoA, corresponds to the reductive citric acid cycle and the latter half of the cycle, from succinate-CoA to two molecules of acetyl-CoA, corresponds to the hydroxypropionate-hydroxybutyrate cycle.

Reactions:
* (S)-Methylmalonyl-CoA => (R)-Methylmalonyl-CoA. (R)-Methylmalonyl-CoA <=> (S)-Methylmalonyl-CoA (R02765, EC 5.1.99.1). Catalysed by methylmalonyl-CoA/ethylmalonyl-CoA epimerase: mce (SHK17_06900).
* Succinate <=> Fumarate. Quinone + Succinate <=> Hydroquinone + Fumarate (R02164, EC 1.3.5.1). Catalysed by succinate dehydrogenase flavoprotein subunit: SHK17_04885, SHK17_04900; succinate dehydrogenase cytochrome b subunit: SHK17_04890.
* Fumarate <=> (S)-Malate. (S)-Malate <=> Fumarate + H2O (R01082, EC 4.2.1.2). Catalysed by fumarate hydratase, class I: SHK17_16345.
* Acetoacetyl-CoA => Acetyl-CoA. 2 Acetyl-CoA <=> CoA + Acetoacetyl-CoA (R00238, EC 2.3.1.9). Catalysed by acetyl-CoA C-acetyltransferase: SHK17_09640, SHK17_20185.
* Pyruvate => Phosphoenolpyruvate. ATP + Pyruvate + Orthophosphate <=> AMP + Phosphoenolpyruvate + Diphosphate (R00206, EC 2.7.9.1). Catalysed by pyruvate, orthophosphate dikinase: ppdK (SHK17_06935).
* Oxaloacetate => (S)-Malate. (S)-Malate + NAD+ <=> Oxaloacetate + NADH + H+ (R00342, EC 1.1.1.37). Catalysed by malate dehydrogenase: SHK17_04820.
* Succinate => Succinyl-CoA. ATP + Succinate + CoA <=> ADP + Orthophosphate + Succinyl-CoA (R00405, EC 6.2.1.5). Catalysed by succinyl-CoA synthetase alpha subunit: sucD (SHK17_04775); succinyl-CoA synthetase beta subunit: sucC (SHK17_04770).
* Isocitrate => cis-Aconitate. Isocitrate <=> cis-Aconitate + H2O (R01900, EC 4.2.1.3). Catalysed by aconitate hydratase A / 2-methylisocitrate dehydratase: SHK17_09545.
* cis-Aconitate => Citrate. Citrate <=> cis-Aconitate + H2O (R01325, EC 4.2.1.3). Catalysed by aconitate hydratase A / 2-methylisocitrate dehydratase: SHK17_09545.
* Acetyl-CoA <=> Acetyl phosphate. Acetyl-CoA + Orthophosphate <=> CoA + Acetyl phosphate (R00230, EC 2.3.1.8). Catalysed by phosphate acetyltransferase: pta (SHK17_08335).
* Acetate => Acetyl-CoA. ATP + Acetate + CoA <=> AMP + Diphosphate + Acetyl-CoA (R00235, EC 6.2.1.1). Catalysed by acetyl-CoA synthetase: acs (SHK17_01485).

Modules complete in this genome:
* Phosphate acetyltransferase-acetate kinase pathway, acetyl-CoA => acetate (M00579)
